Glycerol degradation via glycerol kinase pathway in Helicobacter felis ATCC 49179

Class: Polyol metabolism. Proteins placed by automatic annotation (unreviewed entries).

Sub-pathway: sn-glycerol 3-phosphate from glycerol
Step 1 of 1: glycerol kinase (EC 2.7.1.30). Genes: glpK (Hfelis_12470, E7A9F4)
  glycerol + ATP = sn-glycerol 3-phosphate + ADP + H(+) [RHEA:21644]
